A KEGG organism pathway
Organism: Pseudomonas cimarronensis MAC6 (Prokaryotes > Bacteria > other Gammaproteobacteria > Pseudomonadales)
Derived from the reference map by orthology, which does not show that the pathway is active here.
Only part of this genome's gene assignments is listed here.

Reactions
* Acetyl-CoA <=> Acetyl phosphate. Acetyl-CoA + Orthophosphate <=> CoA + Acetyl phosphate (R00230, EC 2.3.1.8). Catalysed by phosphate acetyltransferase: pta (ACOCLD_07140).

Name of this pathway: Taurine and hypotaurine metabolism - Pseudomonas cimarronensis MAC6
KEGG pathway pcim00430
Class: Metabolism > Metabolism of other amino acids

Modules complete in this genome
* Phosphate acetyltransferase-acetate kinase pathway, acetyl-CoA => acetate (M00579)
